Glycolysis in Ancylostoma caninum

Class: Carbohydrate degradation. Proteins placed by automatic annotation (unreviewed entries).

Sub-pathway: D-glyceraldehyde 3-phosphate and glycerone phosphate from D-glucose
Step 1 of 4: hexokinase (EC 2.7.1.1); glucokinase (EC 2.7.1.2). Genes: ANCCAN_05075 (A0A368GWR4)
  D-glucose + ATP = D-glucose 6-phosphate + ADP + H(+) [RHEA:17825]
  a D-hexose + ATP = a D-hexose 6-phosphate + ADP + H(+) [RHEA:22740]
Step 1 of 4: hexokinase (EC 2.7.1.1); glucokinase (EC 2.7.1.2). Genes: ANCCAN_14828 (A0A368G470), ANCCAN_14831 (A0A368G485), ANCCAN_15265 (A0A368G702), ANCCAN_08115 (A0A368GQD8)
  D-glucose + ATP = D-glucose 6-phosphate + ADP + H(+) [RHEA:17825]
  a D-hexose + ATP = a D-hexose 6-phosphate + ADP + H(+) [RHEA:22740]
  D-fructose + ATP = D-fructose 6-phosphate + ADP + H(+) [RHEA:16125]
Step 1 of 4: hexokinase (EC 2.7.1.1); glucokinase (EC 2.7.1.2); mannokinase (EC 2.7.1.7). Genes: ANCCAN_08117 (A0A368GRZ0)
  D-glucose + ATP = D-glucose 6-phosphate + ADP + H(+) [RHEA:17825]
  a D-hexose + ATP = a D-hexose 6-phosphate + ADP + H(+) [RHEA:22740]
  D-fructose + ATP = D-fructose 6-phosphate + ADP + H(+) [RHEA:16125]
  D-mannose + ATP = D-mannose 6-phosphate + ADP + H(+) [RHEA:11028]
Step 2 of 4: glucose-6-phosphate isomerase (EC 5.3.1.9). Genes: pgi (ANCCAN_25951, A0A368F856), pgi (ANCCAN_27240, A0A368FA25)
  alpha-D-glucose 6-phosphate = beta-D-fructose 6-phosphate [RHEA:11816]
Step 3 of 4: 6-phosphofructokinase (EC 2.7.1.11). Genes: ANCCAN_26550 (A0A368F6E4), ANCCAN_07828 (A0A368GSA4), ANCCAN_01825 (A0A368H9Q1)
  beta-D-fructose 6-phosphate + ATP = beta-D-fructose 1,6-bisphosphate + ADP + H(+) [RHEA:16109]
Step 4 of 4: fructose-bisphosphate aldolase (EC 4.1.2.13). Genes: ANCCAN_17600 (A0A368FWD3), ANCCAN_16247 (A0A368G0E9), ANCCAN_13018 (A0A368G9E6)
  beta-D-fructose 1,6-bisphosphate = D-glyceraldehyde 3-phosphate + dihydroxyacetone phosphate [RHEA:14729]

Sub-pathway: D-glyceraldehyde 3-phosphate from glycerone phosphate
Step 1 of 1: triose-phosphate isomerase (EC 5.3.1.1). Genes: ANCCAN_13671 (A0A368GBI9)
  D-glyceraldehyde 3-phosphate = dihydroxyacetone phosphate [RHEA:18585]

Sub-pathway: pyruvate from D-glyceraldehyde 3-phosphate
Step 2 of 5: phosphoglycerate kinase (EC 2.7.2.3). Genes: ANCCAN_25064 (A0A368FE72), ANCCAN_16381 (A0A368G1Z3), ANCCAN_13785 (A0A368G732)
  (2R)-3-phosphoglycerate + ATP = (2R)-3-phospho-glyceroyl phosphate + ADP [RHEA:14801]
Step 5 of 5: pyruvate kinase (EC 2.7.1.40). Genes: ANCCAN_21696 (A0A368FN88), ANCCAN_03545 (A0A368H116), ANCCAN_02679 (A0A368H3C6)
  pyruvate + ATP = phosphoenolpyruvate + ADP + H(+) [RHEA:18157]

Not placed at a step:
Other members. Genes: ANCCAN_29147 (A0A368EZ88), ANCCAN_29146 (A0A368EZC8), ANCCAN_17324 (A0A368FXF2), ANCCAN_17599 (A0A368G0F5)
